Organism: Marinobacter lutaoensis. Proteins placed by automatic annotation (unreviewed entries).

Member: S-methyl-5'-thioinosine phosphorylase (EC 2.4.2.44). Genes: BTO32_01545 (A0A1V2DX03)
  S-methyl-5'-thioinosine + phosphate = 5-(methylsulfanyl)-alpha-D-ribose 1-phosphate + hypoxanthine [RHEA:30643]

Pathway: purine nucleoside salvage (purine metabolism) in Marinobacter lutaoensis.
